Phosphatidylglycerol biosynthesis in Syntrophotalea carbinolica DSM 2380

Class: Phospholipid metabolism. Proteins placed by automatic annotation (unreviewed entries).

Other members. Genes: pgpA (Pcar_2402, Q3A1W6)
